One subsystem of EMBL GEMs Actinoplanes friuliensis DSM 7358, a genome-scale metabolic model of Actinoplanes friuliensis DSM 7358: 5 reactions and 10 genes.
The model file names no subsystems; reactions are grouped by the subsystem or pathway that their identifiers have in BiGG, VMH, KEGG or MetaCyc, so a group may be only a fragment of its pathway.

1. Fumarate reductase / succinate dehydrogenase (irreversible) (periplasmic, membrane potential dissipating)
   Menaquinone 8 [cytosol] + Succinate [cytosol] + 2 H+ [periplasm] => Fumarate [cytosol] + 2 H+ [cytosol] + Menaquinol 8 [cytosol]
   Genes: WP_023359939.1 and WP_023359941.1 and WP_084297956.1

2. Gamma-hydroxybutyrate dehydrogenase (NADPH), EC 1.1.1.-, 1.1.1.
   H+ + NADPH + Succinic semialdehyde <=> Gamma-hydroxybutyrate + NADP+  (cytosol)
   Genes: WP_041840974.1

3. Isobutyryl-CoA mutase, EC 5.4.99.13
   Butanoyl-CoA <=> Isobutyryl-CoA  (cytosol)
   Genes: WP_023358815.1 and WP_023562480.1

4. Inositol 2-dehydrogenase, EC 1.1.1.18
   Myo-Inositol + NAD+ => H+ + NADH + 2-Inosose  (cytosol)
   Genes: WP_023357906.1 or WP_023361520.1 or WP_023362790.1

5. Pyruvate,phosphate dikinase., EC 2.7.9.1
   ATP + Phosphate + Pyruvate => AMP + H+ + Phosphoenolpyruvate + Diphosphate  (cytosol)
   Genes: WP_023561231.1

Subsystem: Central Metabolism